DNA damage response > homologous recombination repair (HR) > single-strand annealing (SSA) pathway
Capsicum annuum, MapMan bin assignment (PLAZA 5.0)

Identifier: 14.3.8
Parent bin: DNA damage response > homologous recombination repair (HR)
Child terms with annotated genes: DNA damage response > homologous recombination repair (HR) > single-strand annealing (SSA) pathway > protein factor (RAD51D) (1); DNA damage response > homologous recombination repair (HR) > single-strand annealing (SSA) pathway > protein factor (XRCC2) (1)

DNA damage response > homologous recombination repair (HR) > single-strand annealing (SSA) pathway > protein factor (RAD51D) (1):
- CAN.G764.13

DNA damage response > homologous recombination repair (HR) > single-strand annealing (SSA) pathway > protein factor (XRCC2) (1):
CAN.G821.7
